EMBL GEMs Microlunatus phosphovorus NM 1: Membrane Lipid Metabolism
Organism: Microlunatus phosphovorus NM 1
51 reactions and 19 genes.
The model file names no subsystems; reactions are grouped by the subsystem or pathway that their identifiers have in BiGG, VMH, KEGG or MetaCyc, so a group may be only a fragment of its pathway.

1. Acyl-CoA dehydrogenase (butanoyl-CoA) (ACOAD1f), EC 1.3.99.3
   Butanoyl-CoA + Flavin adenine dinucleotide oxidized ⇌ Crotonoyl-CoA + Flavin adenine dinucleotide reduced  (cytosol)
   Genes: WP_013861871.1 or WP_013865916.1 or WP_041789619.1 or WP_083843879.1

2. 3-hydroxyacyl-CoA dehydratase (3-hydroxybutanoyl-CoA) (ECOAH1), EC 4.2.1.55
   (S)-3-Hydroxybutanoyl-CoA ⇌ Crotonoyl-CoA + H2O  (cytosol)
   Genes: WP_049804744.1

3. Acyl-CoA dehydrogenase (hexanoyl-CoA) (ACOAD2f), EC 1.3.99.3
   Flavin adenine dinucleotide oxidized + Hexanoyl-CoA (n-C6:0CoA) ⇌ Flavin adenine dinucleotide reduced + Trans-Hex-2-enoyl-CoA  (cytosol)
   Genes: WP_013861871.1 or WP_013865916.1 or WP_041789619.1 or WP_083843879.1

4. 3-hydroxyacyl-CoA dehydratase (3-hydroxyhexanoyl-CoA) (ECOAH2), EC 4.2.1.74
   (S)-3-Hydroxyhexanoyl-CoA ⇌ H2O + Trans-Hex-2-enoyl-CoA  (cytosol)
   Genes: WP_049804744.1

5. Acyl-CoA dehydrogenase (octanoyl-CoA) (ACOAD3f), EC 1.3.99.3
   Flavin adenine dinucleotide oxidized + Octanoyl-CoA (n-C8:0CoA) ⇌ Flavin adenine dinucleotide reduced + Trans-Oct-2-enoyl-CoA  (cytosol)
   Genes: WP_013861871.1 or WP_013865916.1 or WP_041789619.1 or WP_083843879.1

6. 3-hydroxyacyl-CoA dehydratase (3-hydroxyoctanoyl-CoA) (ECOAH3), EC 4.2.1.74
   (S)-3-Hydroxyoctanoyl-CoA ⇌ H2O + Trans-Oct-2-enoyl-CoA  (cytosol)
   Genes: WP_049804744.1

7. Acyl-CoA dehydrogenase (dodecanoyl-CoA) (ACOAD5f), EC 1.3.99.3
   Dodecanoyl-CoA (n-C12:0CoA) + Flavin adenine dinucleotide oxidized → Trans-Dodec-2-enoyl-CoA + Flavin adenine dinucleotide reduced  (cytosol)
   Genes: WP_013861871.1 or WP_013865916.1 or WP_041789619.1 or WP_083843879.1

8. 3-hydroxyacyl-CoA dehydratase (3-hydroxydodecanoyl-CoA) (ECOAH5), EC 4.2.1.74
   (S)-3-Hydroxydodecanoyl-CoA ⇌ Trans-Dodec-2-enoyl-CoA + H2O  (cytosol)
   Genes: WP_049804744.1

9. Acyl-CoA dehydrogenase (tetradecanoyl-CoA) (ACOAD6f), EC 1.3.99.3
   Flavin adenine dinucleotide oxidized + Tetradecanoyl-CoA (n-C14:0CoA) ⇌ Flavin adenine dinucleotide reduced + Trans-Tetradec-2-enoyl-CoA  (cytosol)
   Genes: WP_013861871.1 or WP_013865916.1 or WP_041789619.1 or WP_083843879.1

10. 3-cis-2-trans-enoyl-CoA isomerase (CTECOAI6), EC 5.3.3.8
   Tetradecenoyl-CoA (n-C14:1CoA) ⇌ Trans-Tetradec-2-enoyl-CoA  (cytosol)
   Genes: WP_049804744.1

11. 3-hydroxyacyl-CoA dehydratase (3-hydroxytetradecanoyl-CoA) (ECOAH6), EC 4.2.1.74
   (S)-3-Hydroxytetradecanoyl-CoA ⇌ H2O + Trans-Tetradec-2-enoyl-CoA  (cytosol)
   Genes: WP_049804744.1

12. Acyl-CoA dehydrogenase (octadecanoyl-CoA) (ACOAD8f)
   Flavin adenine dinucleotide oxidized + Stearoyl-CoA (n-C18:0CoA) ⇌ Flavin adenine dinucleotide reduced + Trans-Octadec-2-enoyl-CoA  (cytosol)
   Genes: WP_013861871.1 or WP_013865916.1 or WP_041789619.1 or WP_083843879.1

13. 3-cis-2-trans-enoyl-CoA isomerase (CTECOAI8), EC 5.3.3.8
   Octadecenoyl-CoA (n-C18:1CoA) ⇌ Trans-Octadec-2-enoyl-CoA  (cytosol)
   Genes: WP_049804744.1

14. 3-hydroxyacyl-CoA dehydratase (3-hydroxyoctadecanoyl-CoA) (ECOAH8), EC 4.2.1.134
   (S)-3-Hydroxyoctadecanoyl-CoA ⇌ H2O + Trans-Octadec-2-enoyl-CoA  (cytosol)
   Genes: WP_049804744.1

15. 3-cis-2-trans-enoyl-CoA isomerase (CTECOAI7), EC 5.3.3.8
   Hexadecenoyl-CoA (n-C16:1CoA) ⇌ Trans-Hexadec-2-enoyl-CoA  (cytosol)
   Genes: WP_049804744.1

16. Acyl-CoA dehydrogenase (hexadecanoyl-CoA) (ACOAD7f), EC 1.3.99.3
   Flavin adenine dinucleotide oxidized + Palmitoyl-CoA (n-C16:0CoA) ⇌ Flavin adenine dinucleotide reduced + Trans-Hexadec-2-enoyl-CoA  (cytosol)
   Genes: WP_013861871.1 or WP_013865916.1 or WP_041789619.1 or WP_083843879.1

17. 3-hydroxyacyl-CoA dehydratase (3-hydroxyhexadecanoyl-CoA) (ECOAH7), EC 4.2.1.74
   (S)-3-Hydroxyhexadecanoyl-CoA ⇌ H2O + Trans-Hexadec-2-enoyl-CoA  (cytosol)
   Genes: WP_049804744.1

18. Acetyl-CoA C-acetyltransferase (ACACT1r), EC 2.3.1.9
   2 Acetyl-CoA ⇌ Acetoacetyl-CoA + Coenzyme A  (cytosol)
   Genes: WP_013863195.1 or WP_013863878.1 or WP_041792397.1 or WP_049804776.1

19. 3-hydroxyacyl-CoA dehydrogenase (acetoacetyl-CoA) (HACD1), EC 1.1.1.35
   Acetoacetyl-CoA + H+ + Nicotinamide adenine dinucleotide - reduced ⇌ (S)-3-Hydroxybutanoyl-CoA + Nicotinamide adenine dinucleotide  (cytosol)
   Genes: WP_013861231.1 or WP_049804744.1

20. 3-hydroxyacyl-CoA dehydrogenase (acetoacetyl-CoA) (HACD1i), EC 1.1.1.35
   (S)-3-Hydroxybutanoyl-CoA + Nicotinamide adenine dinucleotide → Acetoacetyl-CoA + H+ + Nicotinamide adenine dinucleotide - reduced  (cytosol)
   Genes: WP_013865553.1 or WP_049804744.1

21. 3-ketoacyl-CoA thiolase (KAT1), EC 2.3.1.9
   Acetoacetyl-CoA + Coenzyme A → 2 Acetyl-CoA  (cytosol)
   Genes: WP_013863195.1

22. Acetyl-CoA C-acyltransferase (butanoyl-CoA) (r) (ACACT2r), EC 2.3.1.9
   Acetyl-CoA + Butanoyl-CoA ⇌ 3-Oxohexanoyl-CoA + Coenzyme A  (cytosol)
   Genes: WP_013863195.1 or WP_041792397.1 or WP_049804776.1

23. 3-hydroxyacyl-CoA dehydrogenase (3-oxohexanoyl-CoA) (HACD2), EC 1.1.1.35
   3-Oxohexanoyl-CoA + H+ + Nicotinamide adenine dinucleotide - reduced ⇌ (S)-3-Hydroxyhexanoyl-CoA + Nicotinamide adenine dinucleotide  (cytosol)
   Genes: WP_013861231.1 or WP_049804744.1

24. 3-hydroxyacyl-CoA dehydrogenase (3-oxohexanoyl-CoA) (HACD2i), EC 1.1.1.35
   (S)-3-Hydroxyhexanoyl-CoA + Nicotinamide adenine dinucleotide → 3-Oxohexanoyl-CoA + H+ + Nicotinamide adenine dinucleotide - reduced  (cytosol)
   Genes: WP_013865553.1 or WP_049804744.1

25. Acetyl-CoA C-acyltransferase (hexanoyl-CoA) (r) (ACACT3r), EC 2.3.1.9
   Acetyl-CoA + Hexanoyl-CoA (n-C6:0CoA) ⇌ 3-Oxooctanoyl-CoA + Coenzyme A  (cytosol)
   Genes: WP_013863195.1 or WP_049804776.1

26. 3-hydroxyacyl-CoA dehydrogenase (3-oxooctanoyl-CoA) (HACD3), EC 1.1.1.35
   3-Oxooctanoyl-CoA + H+ + Nicotinamide adenine dinucleotide - reduced ⇌ (S)-3-Hydroxyoctanoyl-CoA + Nicotinamide adenine dinucleotide  (cytosol)
   Genes: WP_013861231.1 or WP_049804744.1

27. 3-hydroxyacyl-CoA dehydrogenase (3-oxooctanoyl-CoA) (HACD3i), EC 1.1.1.35
   (S)-3-Hydroxyoctanoyl-CoA + Nicotinamide adenine dinucleotide → 3-Oxooctanoyl-CoA + H+ + Nicotinamide adenine dinucleotide - reduced  (cytosol)
   Genes: WP_013865553.1 or WP_049804744.1

28. Acetyl-CoA C-acyltransferase (octanoyl-CoA) (r) (ACACT4r), EC 2.3.1.9
   Acetyl-CoA + Octanoyl-CoA (n-C8:0CoA) ⇌ 3-Oxodecanoyl-CoA + Coenzyme A  (cytosol)
   Genes: WP_013863195.1 or WP_049804776.1

29. 3-hydroxyacyl-CoA dehydrogenase (3-oxodecanoyl-CoA) (HACD4), EC 1.1.1.35
   3-Oxodecanoyl-CoA + H+ + Nicotinamide adenine dinucleotide - reduced ⇌ (S)-3-Hydroxydecanoyl-CoA + Nicotinamide adenine dinucleotide  (cytosol)
   Genes: WP_013861231.1 or WP_049804744.1

30. 3-hydroxyacyl-CoA dehydratase (3-hydroxydecanoyl-CoA) (ECOAH4), EC 4.2.1.74
   (S)-3-Hydroxydecanoyl-CoA ⇌ Trans-Dec-2-enoyl-CoA + H2O  (cytosol)
   Genes: WP_049804744.1

31. Acyl-CoA dehydrogenase (decanoyl-CoA) (ACOAD4f), EC 1.3.99.3
   Decanoyl-CoA (n-C10:0CoA) + Flavin adenine dinucleotide oxidized ⇌ Trans-Dec-2-enoyl-CoA + Flavin adenine dinucleotide reduced  (cytosol)
   Genes: WP_013861871.1 or WP_013865916.1 or WP_041789619.1 or WP_083843879.1

32. 3-hydroxyacyl-CoA dehydrogenase (3-oxodecanoyl-CoA) (HACD4i), EC 1.1.1.35
   (S)-3-Hydroxydecanoyl-CoA + Nicotinamide adenine dinucleotide → 3-Oxodecanoyl-CoA + H+ + Nicotinamide adenine dinucleotide - reduced  (cytosol)
   Genes: WP_013865553.1 or WP_049804744.1

33. Acetyl-CoA C-acyltransferase (dodecanoyl-CoA) (r) (ACACT6r), EC 2.3.1.9
   Acetyl-CoA + Dodecanoyl-CoA (n-C12:0CoA) ⇌ 3-Oxotetradecanoyl-CoA + Coenzyme A  (cytosol)
   Genes: WP_013863195.1 or WP_049804776.1

34. 3-hydroxyacyl-CoA dehydrogenase (3-oxotetradecanoyl-CoA) (HACD6), EC 1.1.1.35
   3-Oxotetradecanoyl-CoA + H+ + Nicotinamide adenine dinucleotide - reduced ⇌ (S)-3-Hydroxytetradecanoyl-CoA + Nicotinamide adenine dinucleotide  (cytosol)
   Genes: WP_013861231.1 or WP_049804744.1

35. 3-hydroxyacyl-CoA dehydrogenase (3-oxotetradecanoyl-CoA) (HACD6i), EC 1.1.1.35
   (S)-3-Hydroxytetradecanoyl-CoA + Nicotinamide adenine dinucleotide → 3-Oxotetradecanoyl-CoA + H+ + Nicotinamide adenine dinucleotide - reduced  (cytosol)
   Genes: WP_013865553.1 or WP_049804744.1

36. Acetyl-CoA C-acyltransferase (tetradecanoyl-CoA) (r) (ACACT7r), EC 2.3.1.9
   Acetyl-CoA + Tetradecanoyl-CoA (n-C14:0CoA) ⇌ 3-Oxohexadecanoyl-CoA + Coenzyme A  (cytosol)
   Genes: WP_013863195.1 or WP_049804776.1

37. 3-hydroxyacyl-CoA dehydrogenase (3-oxohexadecanoyl-CoA) (HACD7), EC 1.1.1.35
   3-Oxohexadecanoyl-CoA + H+ + Nicotinamide adenine dinucleotide - reduced ⇌ (S)-3-Hydroxyhexadecanoyl-CoA + Nicotinamide adenine dinucleotide  (cytosol)
   Genes: WP_013861231.1 or WP_049804744.1

38. 3-hydroxyacyl-CoA dehydrogenase (3-oxohexadecanoyl-CoA) (HACD7i), EC 1.1.1.35
   (S)-3-Hydroxyhexadecanoyl-CoA + Nicotinamide adenine dinucleotide → 3-Oxohexadecanoyl-CoA + H+ + Nicotinamide adenine dinucleotide - reduced  (cytosol)
   Genes: WP_013865553.1 or WP_049804744.1

39. Acetyl-CoA acyltransferase (hexadecanoyl-CoA), (r) (ACACT8r)
   3-Oxooctadecanoyl-CoA + Coenzyme A ⇌ Acetyl-CoA + Palmitoyl-CoA (n-C16:0CoA)  (cytosol)
   Genes: WP_013863195.1

40. Acetyl-CoA carboxylase (ACCOAC), EC 6.4.1.2
   Acetyl-CoA + ATP + Bicarbonate → ADP + H+ + Malonyl-CoA + Phosphate  (cytosol)

41. Malonyl-CoA-ACP transacylase (MCOATA), EC 2.3.1.86
   Acyl carrier protein + Malonyl-CoA ⇌ Coenzyme A + Malonyl-[acyl-carrier protein]  (cytosol)
   Genes: WP_013864198.1 or (WP_013861952.1 and WP_083843932.1)

42. Fatty acid biosynthesis (n-C12:0) (C120SN)
   Acetoacetyl-ACP + 14 H+ + 4 Malonyl-[acyl-carrier protein] + 10 Nicotinamide adenine dinucleotide phosphate - reduced → 4 Acyl carrier protein + 4 CO2 + Dodecanoyl-ACP (n-C12:0ACP) + 5 H2O + 10 Nicotinamide adenine dinucleotide phosphate  (cytosol)

43. Acetyl-CoA ACP transacylase (ACOATA), EC 2.3.1.86
   Acyl carrier protein + Acetyl-CoA ⇌ Acetyl-ACP + Coenzyme A  (cytosol)
   Genes: WP_013865062.1 or WP_013865923.1 or (WP_013861952.1 and WP_083843932.1)

44. Beta-ketoacyl-ACP synthase (KAS14), EC 2.3.1.86
   Acetyl-ACP + H+ + Malonyl-[acyl-carrier protein] → Acyl carrier protein + Acetoacetyl-ACP + CO2  (cytosol)
   Genes: WP_013861159.1 or WP_013864200.1

45. 3-hydroxy-myristoyl-ACP synthesis (KAS16)
   Dodecanoyl-ACP (n-C12:0ACP) + 2 H+ + Malonyl-[acyl-carrier protein] + Nicotinamide adenine dinucleotide phosphate - reduced → (R)-3-Hydroxytetradecanoyl-[acyl-carrier protein] + Acyl carrier protein + CO2 + Nicotinamide adenine dinucleotide phosphate  (cytosol)
   Genes: WP_013864200.1 and WP_013864566.1

46. Beta-ketoacyl-ACP synthase (2) (KAS15), EC 2.3.1.180
   Acetyl-CoA + H+ + Malonyl-[acyl-carrier protein] → Acetoacetyl-ACP + CO2 + Coenzyme A  (cytosol)
   Genes: WP_013865062.1

47. Acetyl-CoA C-acyltransferase (decanoyl-CoA) (r) (ACACT5r), EC 2.3.1.9
   3-Oxododecanoyl-CoA + Coenzyme A → Acetyl-CoA + Decanoyl-CoA (n-C10:0CoA)  (cytosol)
   Genes: WP_013863195.1 or WP_049804776.1

48. 3-hydroxyacyl-CoA dehydrogenase (3-oxododecanoyl-CoA) (HACD5), EC 1.1.1.35
   3-Oxododecanoyl-CoA + H+ + Nicotinamide adenine dinucleotide - reduced ⇌ (S)-3-Hydroxydodecanoyl-CoA + Nicotinamide adenine dinucleotide  (cytosol)
   Genes: WP_013861231.1 or WP_049804744.1

49. 3-hydroxyacyl-CoA dehydrogenase (3-oxododecanoyl-CoA) (HACD5i), EC 1.1.1.35
   (S)-3-Hydroxydodecanoyl-CoA + Nicotinamide adenine dinucleotide → 3-Oxododecanoyl-CoA + H+ + Nicotinamide adenine dinucleotide - reduced  (cytosol)
   Genes: WP_013865553.1 or WP_049804744.1

50. 3-hydroxyacyl-CoA dehydrogenase (3-oxooctadecanoyl-CoA), peroxisomal (HACD8), EC 1.1.1.35
   3-Oxooctadecanoyl-CoA + H+ + Nicotinamide adenine dinucleotide - reduced ⇌ (S)-3-Hydroxyoctadecanoyl-CoA + Nicotinamide adenine dinucleotide  (cytosol)
   Genes: WP_013861231.1 or WP_049804744.1

51. 3-hydroxyacyl-CoA dehydrogenase (3-oxooctadecanoyl-CoA) (HACD8i), EC 1.1.1.35
   (S)-3-Hydroxyoctadecanoyl-CoA + Nicotinamide adenine dinucleotide → 3-Oxooctadecanoyl-CoA + H+ + Nicotinamide adenine dinucleotide - reduced  (cytosol)
   Genes: WP_049804744.1